Organism: Marinobacter manganoxydans MnI7-9. Proteins placed by automatic annotation (unreviewed entries).

Member: cytochrome-c oxidase (EC 7.1.1.9). Genes: KYE_14917 (G6YVT1), KYE_19484 (G6YYY3)
  4 Fe(II)-[cytochrome c] + O2 + 8 H(+)(in) = 4 Fe(III)-[cytochrome c] + 2 H2O + 4 H(+)(out) [RHEA:11436]
Other members. Genes: KYE_14902 (G6YVS8)

Pathway: oxidative phosphorylation (energy metabolism) in Marinobacter manganoxydans MnI7-9.
